# Anks4b
Organism: Rattus norvegicus (translated from human by orthology)
Identifier: A0A9K3Y7E7

Regulation collected from pathway and interaction resources:
- Binding partners, no direction known: Ush1c [HINT, HPRD, HuRI; PMID 15461667, 33961781]